# SLC9A7
Organism: Homo sapiens
Evidence: text mining, prediction, high-throughput screens or automatic expansion of pathway diagrams; not curated as such by hand
Identifier: Q96T83
Protein name: Sodium/hydrogen exchanger 7

Text-mined or predicted regulation:
1. Transcription factors without a cited paper, each regulates transcription of SLC9A7: CEBPA, CTCF, EGR1, ESR1, ETS1, FOXA1, GATA2, GATA3, SPI1, STAT1, TAL1, TFAP2C [PAZAR, DoRothEA confidence D]; CEBPB, EP300 [ENCODE-distal]; NFKB1, NFKB2, SATB1 [ReMap, DoRothEA confidence D]; ZNF263 [ENCODE-proximal]